L-threonine biosynthesis in Papaver somniferum

Class: Amino-acid biosynthesis. Proteins placed by automatic annotation (unreviewed entries).

Sub-pathway: L-threonine from L-aspartate
Step 1 of 5: aspartate kinase (EC 2.7.2.4). Genes: C5167_006979 (A0A4Y7JJ29), C5167_022084 (A0A4Y7JKQ4)
  L-aspartate + ATP = 4-phospho-L-aspartate + ADP [RHEA:23776]
Step 1 of 5: aspartate kinase (EC 2.7.2.4); homoserine dehydrogenase (EC 1.1.1.3). Genes: C5167_013494 (A0A4Y7J0H2), C5167_024457 (A0A4Y7JQ66)
  L-aspartate + ATP = 4-phospho-L-aspartate + ADP [RHEA:23776]
  L-homoserine + NADP(+) = L-aspartate 4-semialdehyde + NADPH + H(+) [RHEA:15761]
Step 2 of 5: aspartate-semialdehyde dehydrogenase (EC 1.2.1.11). Genes: C5167_008105 (A0A4Y7JXH7)
  L-aspartate 4-semialdehyde + phosphate + NADP(+) = 4-phospho-L-aspartate + NADPH + H(+) [RHEA:24284]
Step 3 of 5: homoserine dehydrogenase (EC 1.1.1.3). Genes: C5167_038323 (A0A4Y7ID98), C5167_014683 (A0A4Y7J7X1), C5167_025496 (A0A4Y7JUK8), C5167_008717 (A0A4Y7JZB0), C5167_034933 (A0A4Y7KEB1)
  L-homoserine + NADP(+) = L-aspartate 4-semialdehyde + NADPH + H(+) [RHEA:15761]
Step 5 of 5: threonine synthase (EC 4.2.3.1). Genes: C5167_021183 (A0A4Y7IZ21)
  O-phospho-L-homoserine + H2O = L-threonine + phosphate [RHEA:10840]
